MapMan bin: Photosynthesis > photorespiration > glycerate kinase
Species: Amborella trichopoda
Database: MapMan bin assignment (PLAZA 5.0)
Identifier: 1.3.7
Parent bin: Photosynthesis > photorespiration

Genes assigned to this bin (1):
- ATR0083G024
